EMBL GEMs Aestuariivita atlantica 22II S11 z3: Central Metabolism
Organism: Aestuariivita atlantica 22II S11 z3
5 reactions and 8 genes.
The model file names no subsystems; reactions are grouped by the subsystem or pathway that their identifiers have in BiGG, VMH, KEGG or MetaCyc, so a group may be only a fragment of its pathway.

1. Glycerol-3-phosphate dehydrogenase (FAD), EC 1.1.99.5
   Flavin adenine dinucleotide oxidized + Glycerol 3-phosphate => Dihydroxyacetone phosphate + Flavin adenine dinucleotide reduced  (cytosol)
   Genes: WP_050531285.1

2. Gamma-hydroxybutyrate dehydrogenase (NADPH), EC 1.1.1.-, 1.1.1.
   H+ + Nicotinamide adenine dinucleotide phosphate - reduced + Succinic semialdehyde <=> Gamma-hydroxybutyrate + Nicotinamide adenine dinucleotide phosphate  (cytosol)
   Genes: WP_050529362.1

3. Inositol 2-dehydrogenase, EC 1.1.1.18
   Myo-Inositol + Nicotinamide adenine dinucleotide => H+ + Nicotinamide adenine dinucleotide - reduced + 2-Inosose  (cytosol)
   Genes: WP_050529048.1 or WP_050530722.1 or WP_050532469.1

4. 3-oxoacid CoA-transferase (Succinyl-CoA: acetoacetate), EC 2.8.3.5
   Acetoacetate + Succinyl-CoA => Acetoacetyl-CoA + Succinate  (cytosol)
   Genes: WP_050531336.1 or (WP_050531336.1 and WP_050531339.1)

5. Pyruvate,phosphate dikinase., EC 2.7.9.1
   ATP + Phosphate + Pyruvate => AMP + H+ + Phosphoenolpyruvate + Diphosphate  (cytosol)
   Genes: WP_082176127.1